Chorismate biosynthesis in Actinomadura citrea

Class: Metabolic intermediate biosynthesis. Proteins placed by automatic annotation (unreviewed entries).

Sub-pathway: chorismate from D-erythrose 4-phosphate and phosphoenolpyruvate
Step 1 of 7: 3-deoxy-7-phosphoheptulonate synthase (EC 2.5.1.54). Genes: BJ999_003659 (A0A7Y9GBC2)
  D-erythrose 4-phosphate + phosphoenolpyruvate + H2O = 7-phospho-2-dehydro-3-deoxy-D-arabino-heptonate + phosphate [RHEA:14717]
Step 2 of 7: 3-dehydroquinate synthase (EC 4.2.3.4). Genes: aroB (BJ999_002976, A0A7Y9GCK3)
  7-phospho-2-dehydro-3-deoxy-D-arabino-heptonate = 3-dehydroquinate + phosphate [RHEA:21968]
Step 3 of 7: 3-dehydroquinate dehydratase (EC 4.2.1.10). Genes: aroQ (BJ999_002977, A0A7Y9KCU2)
  3-dehydroquinate = 3-dehydroshikimate + H2O [RHEA:21096]
Step 5 of 7: shikimate kinase (EC 2.7.1.71). Genes: aroK (BJ999_002975, A0A7Y9G9Z0)
  shikimate + ATP = 3-phosphoshikimate + ADP + H(+) [RHEA:13121]
Step 6 of 7: 3-phosphoshikimate 1-carboxyvinyltransferase (EC 2.5.1.19). Genes: aroA (BJ999_002041, A0A7Y9G860)
  3-phosphoshikimate + phosphoenolpyruvate = 5-O-(1-carboxyvinyl)-3-phosphoshikimate + phosphate [RHEA:21256]
Step 7 of 7: chorismate synthase (EC 4.2.3.5). Genes: aroC (BJ999_002974, A0A7Y9G9Y8)
  5-O-(1-carboxyvinyl)-3-phosphoshikimate = chorismate + phosphate [RHEA:21020]
